MapMan bin: Protein homeostasis > ubiquitin-proteasome system > ubiquitin-fold protein conjugation > RUB/NEDD8 conjugation (neddylation) > RUB ligase E3 activities
Species: Physcomitrium patens
Database: MapMan bin assignment (PLAZA 5.0)
Identifier: 19.2.2.3.4
Parent bin: Protein homeostasis > ubiquitin-proteasome system > ubiquitin-fold protein conjugation > RUB/NEDD8 conjugation (neddylation)
Child terms with annotated genes: Protein homeostasis > ubiquitin-proteasome system > ubiquitin-fold protein conjugation > RUB/NEDD8 conjugation (neddylation) > RUB ligase E3 activities > RUB ligase E3 protein (RBX1) (3); Protein homeostasis > ubiquitin-proteasome system > ubiquitin-fold protein conjugation > RUB/NEDD8 conjugation (neddylation) > RUB ligase E3 activities > RUB ligase E3 protein (DCN1) (3)

Protein homeostasis > ubiquitin-proteasome system > ubiquitin-fold protein conjugation > RUB/NEDD8 conjugation (neddylation) > RUB ligase E3 activities > RUB ligase E3 protein (RBX1) (3):
- LOC112288983 (uncharacterized LOC112288983)
- LOC112295784 (RING-box protein 1a)
- LOC112284365 (uncharacterized LOC112284365)

Protein homeostasis > ubiquitin-proteasome system > ubiquitin-fold protein conjugation > RUB/NEDD8 conjugation (neddylation) > RUB ligase E3 activities > RUB ligase E3 protein (DCN1) (3):
- Pp3c10_17770
- LOC112279633 (uncharacterized LOC112279633)
- LOC112289637 (uncharacterized LOC112289637)
